CMP-3-deoxy-D-manno-octulosonate biosynthesis in Paraburkholderia bannensis

Class: Nucleotide-sugar biosynthesis. Proteins placed by automatic annotation (unreviewed entries).

Sub-pathway: CMP-3-deoxy-D-manno-octulosonate from 3-deoxy-D-manno-octulosonate and CTP
Step 1 of 1: 3-deoxy-manno-octulosonate cytidylyltransferase (EC 2.7.7.38). Genes: kdsB (F4827_000412, A0A7W9TSC1)
  3-deoxy-alpha-D-manno-oct-2-ulosonate + CTP = CMP-3-deoxy-beta-D-manno-octulosonate + diphosphate [RHEA:23448]
